# Pyruvate metabolism - Metabacillus sediminilitoris
KEGG pathway msem00620
Organism: Metabacillus sediminilitoris (Prokaryotes > Bacteria > Bacilli > Metabacillus)
Projected from a reference pathway through KEGG orthologs, so not all of it need apply to this organism.
Class: Metabolism > Carbohydrate metabolism

[Pyruvate oxidation, pyruvate => acetyl-CoA (module M00307, complete in this genome)]
1) Pyruvate + Thiamin diphosphate => 2-(alpha-Hydroxyethyl)thiamine diphosphate. Pyruvate + Thiamin diphosphate <=> 2-(alpha-Hydroxyethyl)thiamine diphosphate + CO2 (R00014, EC 1.2.4.1). Catalysed by pyruvate dehydrogenase E1 component subunit alpha: pdhA (GMB29_18245); pyruvate dehydrogenase E1 component subunit beta: GMB29_18240.
2) 2-(alpha-Hydroxyethyl)thiamine diphosphate + Enzyme N6-(lipoyl)lysine <=> [Dihydrolipoyllysine-residue acetyltransferase] S-acetyldihydrolipoyllysine + Thiamin diphosphate (R03270, EC 1.2.4.1). Catalysed by pyruvate dehydrogenase E1 component subunit alpha: pdhA; pyruvate dehydrogenase E1 component subunit beta: GMB29_18240.
3) [Dihydrolipoyllysine-residue acetyltransferase] S-acetyldihydrolipoyllysine <=> Acetyl-CoA + Enzyme N6-(dihydrolipoyl)lysine. Acetyl-CoA + Enzyme N6-(dihydrolipoyl)lysine <=> CoA + [Dihydrolipoyllysine-residue acetyltransferase] S-acetyldihydrolipoyllysine (R02569, EC 2.3.1.12). Catalysed by pyruvate dehydrogenase E2 component (dihydrolipoyllysine-residue acetyltransferase): GMB29_07585, GMB29_10970, GMB29_18235.
Alternative to steps 1-3: Pyruvate => Acetyl-CoA. Pyruvate + CoA + NAD+ <=> Acetyl-CoA + CO2 + NADH + H+ (R00209, EC 1.2.1.104). Catalysed by pyruvate dehydrogenase E1 component subunit alpha: pdhA; pyruvate dehydrogenase E1 component subunit beta: GMB29_18240; dihydrolipoyl dehydrogenase: lpdA (GMB29_06090), lpdA (GMB29_07590), lpdA (GMB29_10955), lpdA (GMB29_18230), lpdA (GMB29_18995); pyruvate dehydrogenase E2 component (dihydrolipoyllysine-residue acetyltransferase): GMB29_07585, GMB29_10970, GMB29_18235. Alternatively: 2 Reduced ferredoxin + Acetyl-CoA + CO2 + 2 H+ <=> 2 Oxidized ferredoxin + Pyruvate + CoA (R01196, EC 1.2.7.11). Catalysed by 2-oxoglutarate/2-oxoacid ferredoxin oxidoreductase subunit alpha: GMB29_17015; 2-oxoglutarate/2-oxoacid ferredoxin oxidoreductase subunit beta: GMB29_17010.
4) Enzyme N6-(dihydrolipoyl)lysine <=> Enzyme N6-(lipoyl)lysine. Enzyme N6-(dihydrolipoyl)lysine + NAD+ <=> Enzyme N6-(lipoyl)lysine + NADH + H+ (R07618, EC 1.8.1.4). Catalysed by dihydrolipoyl dehydrogenase: lpdA.

[Phosphate acetyltransferase-acetate kinase pathway, acetyl-CoA => acetate (module M00579, complete in this genome)]
1) Acetyl-CoA <=> Acetyl phosphate. Acetyl-CoA + Orthophosphate <=> CoA + Acetyl phosphate (R00230, EC 2.3.1.8). Catalysed by phosphate acetyltransferase: pta (GMB29_25870).
2) Acetyl phosphate <=> Acetate. ATP + Acetate <=> ADP + Acetyl phosphate (R00315, EC 2.7.2.1). Catalysed by acetate kinase: GMB29_10685, GMB29_20985.

[CAM (Crassulacean acid metabolism), dark (module M00168, complete in this genome)]
1) Phosphoenolpyruvate + CO2 => Oxaloacetate. Orthophosphate + Oxaloacetate <=> H2O + Phosphoenolpyruvate + CO2 (R00345, EC 4.1.1.31). Catalysed by phosphoenolpyruvate carboxylase: GMB29_06990.
2) Oxaloacetate <=> (S)-Malate. (S)-Malate + NAD+ <=> Oxaloacetate + NADH + H+ (R00342, EC 1.1.1.37). Catalysed by malate dehydrogenase: mdh (GMB29_20850).

[Further reactions]
Pyruvate <=> Phosphoenolpyruvate. ATP + Pyruvate + Orthophosphate <=> AMP + Phosphoenolpyruvate + Diphosphate (R00206, EC 2.7.9.1). Catalysed by pyruvate, orthophosphate dikinase: GMB29_06125.
Phosphoenolpyruvate => Pyruvate. ATP + Pyruvate <=> ADP + Phosphoenolpyruvate (R00200, EC 2.7.1.40). Catalysed by pyruvate kinase: pyk (GMB29_20880), pyk (GMB29_24175).
Acetate <=> Acetyl adenylate. ATP + Acetate <=> Diphosphate + Acetyl adenylate (R00316, EC 6.2.1.1). Catalysed by acetyl-CoA synthetase: GMB29_21025, acsA (GMB29_21090).
Acetyl adenylate <=> Acetyl-CoA. Acetyl adenylate + CoA <=> AMP + Acetyl-CoA (R00236, EC 6.2.1.1). Catalysed by acetyl-CoA synthetase: GMB29_21025, acsA.
Acetyl-CoA => Acetoacetyl-CoA. 2 Acetyl-CoA <=> CoA + Acetoacetyl-CoA (R00238, EC 2.3.1.9). Catalysed by acetyl-CoA C-acetyltransferase: GMB29_10065, GMB29_10450, GMB29_10610, GMB29_12295, GMB29_21845, GMB29_23545, GMB29_25780.
Acetyl-CoA => (S)-Malate. (S)-Malate + CoA <=> Acetyl-CoA + H2O + Glyoxylate (R00472, EC 2.3.3.9). Catalysed by malate synthase: aceB (GMB29_04520).
(S)-Malate <=> Pyruvate. (S)-Malate + NAD+ <=> Pyruvate + CO2 + NADH + H+ (R00214, EC 1.1.1.38). Catalysed by malate dehydrogenase (oxaloacetate-decarboxylating): GMB29_05660, GMB29_07515, GMB29_10705, GMB29_20905.
Pyruvate => Oxaloacetate. ATP + Pyruvate + HCO3- <=> ADP + Orthophosphate + Oxaloacetate (R00344, EC 6.4.1.1). Catalysed by pyruvate carboxylase: pyc (GMB29_18130).
Acetyl-CoA => Malonyl-CoA. ATP + Acetyl-CoA + HCO3- <=> ADP + Orthophosphate + Malonyl-CoA (R00742, EC 6.4.1.2). Catalysed by acetyl-CoA carboxylase, biotin carboxylase subunit: accC (GMB29_09350), GMB29_13170, accC (GMB29_19125); acetyl-CoA carboxylase carboxyl transferase subunit alpha: accA (GMB29_20890); acetyl-CoA carboxylase carboxyl transferase subunit beta: GMB29_20895; acetyl-CoA carboxylase biotin carboxyl carrier protein: accB (GMB29_09345), GMB29_13155, accB (GMB29_19130).
Acetyl-CoA => alpha-Isopropylmalate. alpha-Isopropylmalate + CoA <=> Acetyl-CoA + 3-Methyl-2-oxobutanoic acid + H2O (R01213, EC 2.3.3.13). Catalysed by 2-isopropylmalate synthase: GMB29_12875, GMB29_20555.
Oxaloacetate <=> Phosphoenolpyruvate. ATP + Oxaloacetate <=> ADP + Phosphoenolpyruvate + CO2 (R00341, EC 4.1.1.49). Catalysed by phosphoenolpyruvate carboxykinase (ATP): pckA (GMB29_10695), pckA (GMB29_21465).
Phosphoenolpyruvate => Pyruvate. Nucleoside triphosphate + Pyruvate <=> NDP + Phosphoenolpyruvate (R02320, EC 2.7.1.40). Catalysed by pyruvate kinase: pyk.
(S)-Malate <=> Fumarate. (S)-Malate <=> Fumarate + H2O (R01082, EC 4.2.1.2). Catalysed by fumarate hydratase, class I: GMB29_02395; fumarate hydratase, class II: fumC (GMB29_23310).
(S)-Malate <=> Oxaloacetate. (S)-Malate + FAD <=> Oxaloacetate + FADH2 (R01257, EC 1.1.5.4). Catalysed by malate dehydrogenase (quinone): GMB29_09180, GMB29_10700.
(S)-Lactate <=> (R)-Lactate (R01450, EC 5.1.2.1). Catalysed by lactate racemase: larA (GMB29_14305).
Ethanol <=> Acetaldehyde. Ethanol + NADP+ <=> Acetaldehyde + NADPH + H+ (R00746, EC 1.1.1.2). Catalysed by alcohol dehydrogenase (NADP+): GMB29_10365.
Acetaldehyde <=> Acetate. Acetaldehyde + NAD+ + H2O <=> Acetate + NADH + H+ (R00710, EC 1.2.1.3). Catalysed by aldehyde dehydrogenase (NAD+): GMB29_05665, GMB29_09435, GMB29_10935.
Acetaldehyde <=> Acetate. Acetaldehyde + NADP+ + H2O <=> Acetate + NADPH + H+ (R00711, EC 1.2.1.-). Catalysed by aldehyde dehydrogenase: GMB29_01720.
Ethanol <=> Acetaldehyde. Ethanol + NAD+ <=> Acetaldehyde + NADH + H+ (R00754, EC 1.1.1.1). Catalysed by alcohol dehydrogenase: GMB29_09460; S-(hydroxymethyl)glutathione dehydrogenase / alcohol dehydrogenase: GMB29_06400.
(R)-S-Lactoylglutathione => (R)-Lactate. (R)-S-Lactoylglutathione + H2O <=> Glutathione + (R)-Lactate (R01736, EC 3.1.2.6). Catalysed by hydroxyacylglutathione hydrolase: GMB29_19585.
Methylglyoxal <=> (S)-Lactaldehyde. (S)-Lactaldehyde + NADP+ <=> Methylglyoxal + NADPH + H+ (R02260, EC 1.1.1.283). Catalysed by methylglyoxal/glyoxal reductase: GMB29_02135, GMB29_10745, GMB29_12980.
(R)-S-Lactoylglutathione <=> Methylglyoxal. (R)-S-Lactoylglutathione <=> Glutathione + Methylglyoxal (R02530, EC 4.4.1.5). Catalysed by lactoylglutathione lyase: GMB29_09025.

[Other genes on the map]
GMB29_15250: bifunctional glyoxylate/hydroxypyruvate reductase B [K00090; EC 1.1.1.79, 1.1.1.81, 1.1.1.215]
GMB29_04620: FAA hydrolase family protein [K29029; EC 5.3.2.2]

[Modules complete in this genome]
Phosphate acetyltransferase-acetate kinase pathway, acetyl-CoA => acetate (M00579)
CAM (Crassulacean acid metabolism), dark (M00168)
Pyruvate oxidation, pyruvate => acetyl-CoA (M00307)
